Peptidoglycan biosynthesis in Secundilactobacillus silagei JCM 19001

Class: Cell wall biogenesis. Proteins placed by automatic annotation (unreviewed entries).

Member: D-alanine--D-alanine ligase (EC 6.3.2.4). Genes: ddlA (IWT126_00346, A0A1Z5H4J5)
  2 D-alanine + ATP = D-alanyl-D-alanine + ADP + phosphate + H(+) [RHEA:11224]
Member: UDP-N-acetylmuramate dehydrogenase (EC 1.3.1.98). Genes: murB (IWT126_00999, A0A1Z5IH62)
  UDP-N-acetyl-alpha-D-muramate + NADP(+) = UDP-N-acetyl-3-O-(1-carboxyvinyl)-alpha-D-glucosamine + NADPH + H(+) [RHEA:12248]
Member: glutamate racemase (EC 5.1.1.3). Genes: murI (IWT126_02252, A0A1Z5IK78)
  L-glutamate = D-glutamate [RHEA:12813]
Member: UDP-N-acetylmuramoyl-L-alanine--D-glutamate ligase (EC 6.3.2.9). Genes: murD (IWT126_01897, A0A1Z5IJ85)
  UDP-N-acetyl-alpha-D-muramoyl-L-alanine + D-glutamate + ATP = UDP-N-acetyl-alpha-D-muramoyl-L-alanyl-D-glutamate + ADP + phosphate + H(+) [RHEA:16429]
Member: UDP-N-acetylmuramoyl-L-alanyl-D-glutamate--L-lysine ligase (EC 6.3.2.7). Genes: murE_2 (IWT126_01382, A0A1Z5IHW6)
  UDP-N-acetyl-alpha-D-muramoyl-L-alanyl-D-glutamate + L-lysine + ATP = UDP-N-acetyl-alpha-D-muramoyl-L-alanyl-gamma-D-glutamyl-L-lysine + ADP + phosphate + H(+) [RHEA:17969]
Member: UDP-N-acetylglucosamine 1-carboxyvinyltransferase (EC 2.5.1.7). Genes: murA_1 (IWT126_01072, A0A1Z5IH03), murA_2 (IWT126_02342, A0A1Z5IKH2)
  phosphoenolpyruvate + UDP-N-acetyl-alpha-D-glucosamine = UDP-N-acetyl-3-O-(1-carboxyvinyl)-alpha-D-glucosamine + phosphate [RHEA:18681]
Member: phospho-N-acetylmuramoyl-pentapeptide-transferase (EC 2.7.8.13). Genes: mraY (IWT126_01896, A0A1Z5IJ88)
  UDP-N-acetyl-alpha-D-muramoyl-L-alanyl-gamma-D-glutamyl-L-lysyl-D-alanyl-D-alanine + di-trans,octa-cis-undecaprenyl phosphate = Mur2Ac(oyl-L-Ala-gamma-D-Glu-L-Lys-D-Ala-D-Ala)-di-trans,octa-cis-undecaprenyl diphosphate + UMP [RHEA:21920]
Member: undecaprenyldiphospho-muramoylpentapeptide beta-N-acetylglucosaminyltransferase (EC 2.4.1.227). Genes: murG (IWT126_01898, A0A1Z5IJ91)
  Mur2Ac(oyl-L-Ala-gamma-D-Glu-L-Lys-D-Ala-D-Ala)-di-trans,octa-cis-undecaprenyl diphosphate + UDP-N-acetyl-alpha-D-glucosamine = beta-D-GlcNAc-(1->4)-Mur2Ac(oyl-L-Ala-gamma-D-Glu-L-Lys-D-Ala-D-Ala)-di-trans,octa-cis-undecaprenyl diphosphate + UDP + H(+) [RHEA:23192]
Member: UDP-N-acetylmuramate--L-alanine ligase (EC 6.3.2.8). Genes: murC (IWT126_01261, A0A1Z5IHJ4)
  UDP-N-acetyl-alpha-D-muramate + L-alanine + ATP = UDP-N-acetyl-alpha-D-muramoyl-L-alanine + ADP + phosphate + H(+) [RHEA:23372]
Member: UDP-N-acetylmuramoyl-tripeptide--D-alanyl-D-alanine ligase (EC 6.3.2.10). Genes: murF (IWT126_02336, A0A1Z5ILG6)
  D-alanyl-D-alanine + UDP-N-acetyl-alpha-D-muramoyl-L-alanyl-gamma-D-glutamyl-meso-2,6-diaminopimelate + ATP = UDP-N-acetyl-alpha-D-muramoyl-L-alanyl-gamma-D-glutamyl-meso-2,6-diaminopimeloyl-D-alanyl-D-alanine + ADP + phosphate + H(+) [RHEA:28374]
  UDP-N-acetyl-alpha-D-muramoyl-L-alanyl-gamma-D-glutamyl-L-lysine + D-alanyl-D-alanine + ATP = UDP-N-acetyl-alpha-D-muramoyl-L-alanyl-gamma-D-glutamyl-L-lysyl-D-alanyl-D-alanine + ADP + phosphate + H(+) [RHEA:16085]
Member: lipid II isoglutaminyl synthase (glutamine-hydrolyzing) (EC 6.3.5.13); glutaminase (EC 3.5.1.2). Genes: gatD (IWT126_01052, A0A1Z5IGY3)
  beta-D-GlcNAc-(1->4)-Mur2Ac(oyl-L-Ala-gamma-D-Glu-L-Lys-D-Ala-D-Ala)-di-trans,octa-cis-undecaprenyl diphosphate + L-glutamine + ATP + H2O = beta-D-GlcNAc-(1->4)-Mur2Ac(oyl-L-Ala-D-isoglutaminyl-L-Lys-D-Ala-D-Ala)-di-trans,octa-cis-undecaprenyl diphosphate + L-glutamate + ADP + phosphate + H(+) [RHEA:57928]
  L-glutamine + H2O = L-glutamate + NH4(+) [RHEA:15889]
Member: lipid II isoglutaminyl synthase (glutamine-hydrolyzing) (EC 6.3.5.13). Genes: murE_1 (IWT126_01053, A0A1Z5IHB4)
  beta-D-GlcNAc-(1->4)-Mur2Ac(oyl-L-Ala-gamma-D-Glu-L-Lys-D-Ala-D-Ala)-di-trans,octa-cis-undecaprenyl diphosphate + L-glutamine + ATP + H2O = beta-D-GlcNAc-(1->4)-Mur2Ac(oyl-L-Ala-D-isoglutaminyl-L-Lys-D-Ala-D-Ala)-di-trans,octa-cis-undecaprenyl diphosphate + L-glutamate + ADP + phosphate + H(+) [RHEA:57928]
  beta-D-GlcNAc-(1->4)-Mur2Ac(oyl-L-Ala-gamma-D-O-P-Glu-L-Lys-D-Ala-D-Ala)-di-trans,octa-cis-undecaprenyl diphosphate + NH4(+) = beta-D-GlcNAc-(1->4)-Mur2Ac(oyl-L-Ala-D-isoglutaminyl-L-Lys-D-Ala-D-Ala)-di-trans,octa-cis-undecaprenyl diphosphate + phosphate + H(+) [RHEA:57932]
  beta-D-GlcNAc-(1->4)-Mur2Ac(oyl-L-Ala-gamma-D-Glu-L-Lys-D-Ala-D-Ala)-di-trans,octa-cis-undecaprenyl diphosphate + ATP = beta-D-GlcNAc-(1->4)-Mur2Ac(oyl-L-Ala-gamma-D-O-P-Glu-L-Lys-D-Ala-D-Ala)-di-trans,octa-cis-undecaprenyl diphosphate + ADP [RHEA:59488]
Other members. Genes: IWT126_00155 (A0A1Z5H3M4), dacC_1 (IWT126_00450, A0A1Z5IF75), IWT126_02431 (A0A1Z5ILB7)
